5-phospho-alpha-D-ribose 1-diphosphate biosynthesis in Orrella dioscoreae

Class: Metabolic intermediate biosynthesis. Proteins placed by automatic annotation (unreviewed entries).

Sub-pathway: 5-phospho-alpha-D-ribose 1-diphosphate from D-ribose 5-phosphate (route I)
Step 1 of 1: ribose-phosphate diphosphokinase (EC 2.7.6.1). Genes: prs (ODI_R3744, A0A1C3K321)
  D-ribose 5-phosphate + ATP = 5-phospho-alpha-D-ribose 1-diphosphate + AMP + H(+) [RHEA:15609]
